Gut microbiome atlas model msp_0252: Lysine biosynthesis
Organism: unclassified Ruminiclostridium (metagenomic species pangenome msp_0252)
15 reactions.
The model file names no subsystems; reactions are grouped by the subsystem or pathway that their identifiers have in BiGG, VMH, KEGG or MetaCyc, so a group may be only a fragment of its pathway.

1. L-2-Aminoadipate:2-oxoglutarate aminotransferase (rxn01423), EC 2.6.1.39
   2-Oxoglutarate + L-2-Aminoadipate <-> L-Glutamate + 2-Oxoadipate  (cytosol)

2. Acetyl-L,L-diaminopimelate aminotransferase (rxn03086), EC 2.6.1.-
   2-Oxoglutarate + N-acetyl-LL-2,6-diaminopimelate <-> L-Glutamate + L-2-Acetamido-6-oxopimelate  (cytosol)

3. N-Succinyl-L-2,6-diaminoheptanedioate:2-ocoglytarate (rxn03087), EC 2.6.1.17
   2-Oxoglutarate + N-Succinyl-L-2,6-diaminopimelate <-> L-Glutamate + N-Succinyl-L-2-amino-6-oxopimelate  (cytosol)

4. Acetyl-CoA:L-2,3,4,5-tetrahydrodipicolinate N2-acetyltransferase (rxn03030), EC 2.3.1.89
   H2O + Acetyl-CoA + tetrahydrodipicolinate <-> CoA + L-2-Acetamido-6-oxopimelate  (cytosol)

5. N6-Acetyl-LL-2,6-diaminoheptanedioate amidohydrolase (rxn01972), EC 3.5.1.47
   H2O + N-acetyl-LL-2,6-diaminopimelate -> Acetate + LL-2,6-Diaminopimelate  (cytosol)

6. N-Succinyl-LL-2,6-diaminoheptanedioate amidohydrolase (rxn01973), EC 3.5.1.18
   H2O + N-Succinyl-L-2,6-diaminopimelate <-> Succinate + LL-2,6-Diaminopimelate  (cytosol)

7. LL-2,6-Diaminoheptanedioate 2-epimerase (rxn01974), EC 5.1.1.7
   LL-2,6-Diaminopimelate <-> meso-2,6-Diaminopimelate  (cytosol)

8. meso-2,6-Diaminoheptanedioate carboxy-lyase (rxn00313), EC 4.1.1.20
   H+ + meso-2,6-Diaminopimelate -> CO2 + L-Lysine  (cytosol)

9. N6-(L-1,3-Dicarboxypropyl)-L-lysine:NAD+ oxidoreductase (rxn00510), EC 1.5.1.7
   NADH + 2-Oxoglutarate + L-Lysine + H+ -> H2O + NAD + Saccharopine  (cytosol)

10. meso-2,6-diaminoheptanedioate:NADP+ oxidoreductase (deaminating) (rxn01991), EC 1.4.1.16
   H2O + NADP + meso-2,6-Diaminopimelate <-> NADPH + NH3 + H+ + L-2-Amino-6-oxopimelate  (cytosol)

11. UDP-N-acetylmuramoyl-L-alanyl-D-glutamate:meso-2,6- (rxn02011), EC 6.3.2.13
   ATP + meso-2,6-Diaminopimelate + UDP-N-acetylmuramoyl-L-alanyl-D-glutamate -> ADP + Phosphate + H+ + UDP-N-acetylmuramoyl-L-alanyl-D-gamma-glutamyl-meso-2-6-diaminopimelate  (cytosol)

12. UDP-N-acetylmuramoyl-L-alanyl-D-glutamyl-meso-2,6- (rxn03164), EC 6.3.2.10, 6.3.2.15
   ATP + Ala-Ala + UDP-N-acetylmuramoyl-L-alanyl-D-gamma-glutamyl-meso-2-6-diaminopimelate -> ADP + Phosphate + H+ + UDP-N-acetylmuramoyl-L-alanyl-D-glutamyl-6-carboxy-L-lysyl-D-alanyl- D-alanine  (cytosol)

13. LL-2,6-diaminoheptanedioate:2-oxoglutarate aminotransferase (rxn07441), EC 2.6.1.83
   2-Oxoglutarate + LL-2,6-Diaminopimelate -> H2O + L-Glutamate + H+ + tetrahydrodipicolinate  (cytosol)

14. 2,3,4,5-Tetrahydrodipicolinate:NAD+ oxidoreductase (rxn02928), EC 1.3.1.26
   NAD + tetrahydrodipicolinate <-> NADH + H+ + Dihydrodipicolinate  (cytosol)

15. 2,3,4,5-Tetrahydrodipicolinate:NADP+ oxidoreductase (rxn02929), EC 1.3.1.26
   NADP + tetrahydrodipicolinate <-> NADPH + H+ + Dihydrodipicolinate  (cytosol)